Organism: Triticum dicoccoides
Source: MapMan bin assignment (PLAZA 5.0)

Component MED25 (2):
- LOC119301258 (mediator of RNA polymerase II transcription subunit 25-like)
- LOC119308794 (mediator of RNA polymerase II transcription subunit 25-like)

Component MED26 (5):
- LOC119362763 (probable mediator of RNA polymerase II transcription subunit 26b)
- TRIDC1AG038700
- TRIDC1BG018340
- TRIDC1BG043980
- TRIDC2AG018080

Component MED34 (2):
- LOC119286115 (ATP-dependent DNA helicase Q-like 2)
- LOC119295685 (ATP-dependent DNA helicase Q-like 2)

MapMan bin: RNA biosynthesis > RNA polymerase II-dependent transcription > transcription co-activation > MEDIATOR complex > other components
Identifier: 15.3.4.4.5
Parent bin: RNA biosynthesis > RNA polymerase II-dependent transcription > transcription co-activation > MEDIATOR complex
Child terms with annotated genes: RNA biosynthesis > RNA polymerase II-dependent transcription > transcription co-activation > MEDIATOR complex > other components > component MED25 (2); RNA biosynthesis > RNA polymerase II-dependent transcription > transcription co-activation > MEDIATOR complex > other components > component MED26 (5); RNA biosynthesis > RNA polymerase II-dependent transcription > transcription co-activation > MEDIATOR complex > other components > component MED34 (2)
